External stimuli response > light > red/far red light > phytochrome-mediated agravitropism
Capsicum annuum, MapMan bin assignment (PLAZA 5.0)

Identifier: 26.1.1.8
Parent bin: External stimuli response > light > red/far red light
Child terms with annotated genes: External stimuli response > light > red/far red light > phytochrome-mediated agravitropism > regulator (GIL1) (1)

External stimuli response > light > red/far red light > phytochrome-mediated agravitropism > regulator (GIL1) (1):
CAN.G890.45
